# Cellular respiration > oxidative phosphorylation > NADH dehydrogenase complex > non-core modules > alpha subcomplex > component NDUFA13

Organism: Citrus clementina
Source: MapMan bin assignment (PLAZA 5.0)

Genes assigned to this bin (1):
- LOC18033098 (NADH dehydrogenase [ubiquinone] 1 alpha subcomplex subunit 13-B)

Identifier: 2.4.1.4.1.10
Parent bin: Cellular respiration > oxidative phosphorylation > NADH dehydrogenase complex > non-core modules > alpha subcomplex
